IMP biosynthesis via de novo pathway in Hansschlegelia beijingensis

Class: Purine metabolism. Proteins placed by automatic annotation (unreviewed entries).

Sub-pathway: IMP from 5-formamido-1-(5-phospho-D-ribosyl)imidazole-4-carboxamide
Step 1 of 1: IMP cyclohydrolase (EC 3.5.4.10); phosphoribosylaminoimidazolecarboxamide formyltransferase (EC 2.1.2.3). Genes: purH (GGR24_002525, A0A7W6GG88)
  IMP + H2O = 5-formamido-1-(5-phospho-D-ribosyl)imidazole-4-carboxamide [RHEA:18445]
  (6R)-10-formyltetrahydrofolate + 5-amino-1-(5-phospho-beta-D-ribosyl)imidazole-4-carboxamide = 5-formamido-1-(5-phospho-D-ribosyl)imidazole-4-carboxamide + (6S)-5,6,7,8-tetrahydrofolate [RHEA:22192]

Sub-pathway: N(1)-(5-phospho-D-ribosyl)glycinamide from 5-phospho-alpha-D-ribose 1-diphosphate
Step 1 of 2: amidophosphoribosyltransferase (EC 2.4.2.14). Genes: purF (GGR24_003158, A0A7W6GGV6)
  5-phospho-beta-D-ribosylamine + L-glutamate + diphosphate = 5-phospho-alpha-D-ribose 1-diphosphate + L-glutamine + H2O [RHEA:14905]
Step 2 of 2: phosphoribosylamine--glycine ligase (EC 6.3.4.13). Genes: purD (GGR24_003370, A0A7W6D7N2)
  5-phospho-beta-D-ribosylamine + glycine + ATP = N(1)-(5-phospho-beta-D-ribosyl)glycinamide + ADP + phosphate + H(+) [RHEA:17453]

Sub-pathway: N(2)-formyl-N(1)-(5-phospho-D-ribosyl)glycinamide from N(1)-(5-phospho-D-ribosyl)glycinamide (10-formyl THF route)
Step 1 of 1: phosphoribosylglycinamide formyltransferase 1 (EC 2.1.2.2). Genes: purN (GGR24_000934, A0A7W6GDY8)
  N(1)-(5-phospho-beta-D-ribosyl)glycinamide + (6R)-10-formyltetrahydrofolate = N(2)-formyl-N(1)-(5-phospho-beta-D-ribosyl)glycinamide + (6S)-5,6,7,8-tetrahydrofolate + H(+) [RHEA:15053]

Sub-pathway: 5-amino-1-(5-phospho-D-ribosyl)imidazole from N(2)-formyl-N(1)-(5-phospho-D-ribosyl)glycinamide
Step 1 of 2: phosphoribosylformylglycinamidine synthase (EC 6.3.5.3). Genes: purS (GGR24_000390, A0A7W6D0C4), purL (GGR24_000394, A0A7W6GDF1)
  N(2)-formyl-N(1)-(5-phospho-beta-D-ribosyl)glycinamide + L-glutamine + ATP + H2O = 2-formamido-N(1)-(5-O-phospho-beta-D-ribosyl)acetamidine + L-glutamate + ADP + phosphate + H(+) [RHEA:17129]
Step 1 of 2: phosphoribosylformylglycinamidine synthase (EC 6.3.5.3); glutaminase (EC 3.5.1.2). Genes: purQ (GGR24_000392, A0A7W6D411)
  N(2)-formyl-N(1)-(5-phospho-beta-D-ribosyl)glycinamide + L-glutamine + ATP + H2O = 2-formamido-N(1)-(5-O-phospho-beta-D-ribosyl)acetamidine + L-glutamate + ADP + phosphate + H(+) [RHEA:17129]
  L-glutamine + H2O = L-glutamate + NH4(+) [RHEA:15889]
Step 2 of 2: phosphoribosylformylglycinamidine cyclo-ligase (EC 6.3.3.1). Genes: purM (GGR24_000935, A0A7W6GEX1)
  2-formamido-N(1)-(5-O-phospho-beta-D-ribosyl)acetamidine + ATP = 5-amino-1-(5-phospho-beta-D-ribosyl)imidazole + ADP + phosphate + H(+) [RHEA:23032]

Sub-pathway: 5-amino-1-(5-phospho-D-ribosyl)imidazole-4-carboxylate from 5-amino-1-(5-phospho-D-ribosyl)imidazole (N5-CAIR route)
Step 1 of 2: 5-(carboxyamino)imidazole ribonucleotide synthase (EC 6.3.4.18). Genes: purK (GGR24_000369, A0A7W6CV98)
  5-amino-1-(5-phospho-beta-D-ribosyl)imidazole + hydrogencarbonate + ATP = 5-carboxyamino-1-(5-phospho-D-ribosyl)imidazole + ADP + phosphate + 2 H(+) [RHEA:19317]
Step 2 of 2: 5-(carboxyamino)imidazole ribonucleotide mutase (EC 5.4.99.18). Genes: purE (GGR24_000370, A0A7W6CWV7)
  5-carboxyamino-1-(5-phospho-D-ribosyl)imidazole + H(+) = 5-amino-1-(5-phospho-D-ribosyl)imidazole-4-carboxylate [RHEA:13193]

Sub-pathway: 5-amino-1-(5-phospho-D-ribosyl)imidazole-4-carboxamide from 5-amino-1-(5-phospho-D-ribosyl)imidazole-4-carboxylate
Step 1 of 2: phosphoribosylaminoimidazolesuccinocarboxamide synthase (EC 6.3.2.6). Genes: purC (GGR24_000388, A0A7W6CV94)
  5-amino-1-(5-phospho-D-ribosyl)imidazole-4-carboxylate + L-aspartate + ATP = (2S)-2-[5-amino-1-(5-phospho-beta-D-ribosyl)imidazole-4-carboxamido]succinate + ADP + phosphate + 2 H(+) [RHEA:22628]
Step 2 of 2: adenylosuccinate lyase (EC 4.3.2.2). Genes: GGR24_002227 (A0A7W6D3Q6)
  (2S)-2-[5-amino-1-(5-phospho-beta-D-ribosyl)imidazole-4-carboxamido]succinate = 5-amino-1-(5-phospho-beta-D-ribosyl)imidazole-4-carboxamide + fumarate [RHEA:23920]
  N(6)-(1,2-dicarboxyethyl)-AMP = fumarate + AMP [RHEA:16853]
